Organism: Citrus clementina
Source: MapMan bin assignment (PLAZA 5.0)

Scaffold nucleoporin (1):
- LOC18031443 (nuclear pore complex protein NUP93A)

Scaffold nucleoporin (1):
LOC18043620

MapMan bin: Protein translocation > nucleus > nucleocytoplasmic transport > nuclear pore complex (NPC) > linker subcomplex
Identifier: 23.5.1.1.3
Parent bin: Protein translocation > nucleus > nucleocytoplasmic transport > nuclear pore complex (NPC)
Child terms with annotated genes: Protein translocation > nucleus > nucleocytoplasmic transport > nuclear pore complex (NPC) > linker subcomplex > scaffold nucleoporin (NUP93) (1); Protein translocation > nucleus > nucleocytoplasmic transport > nuclear pore complex (NPC) > linker subcomplex > scaffold nucleoporin (NUP88) (1)
